A KEGG organism pathway
Organism: Anoxybacillus dikiliensis (Prokaryotes > Bacteria > Bacilli > Anoxybacillus)
Projected from a reference pathway through KEGG orthologs, so not all of it need apply to this organism.
Only part of this genome's gene assignments is listed here.

## Reaction sequence 1 (genes listed for only part of it)
1. Glycine + Lipoylprotein => [Protein]-S8-aminomethyldihydrolipoyllysine + CO2. Reaction R03425.
2. [Protein]-S8-aminomethyldihydrolipoyllysine + Tetrahydrofolate <=> Dihydrolipoylprotein + 5,10-Methylenetetrahydrofolate + Ammonia (R04125, EC 2.1.2.10). Catalysed by glycine cleavage system T protein (aminomethyltransferase): gcvT (ACPF7I_09675).
3. Dihydrolipoylprotein => Lipoylprotein. Dihydrolipoylprotein + NAD+ <=> Lipoylprotein + NADH + H+ (R03815, EC 1.8.1.4). Catalysed by dihydrolipoyl dehydrogenase: lpdA (ACPF7I_04755), lpdA (ACPF7I_09430).
4. From the substrate of step 2: Glycine + Tetrahydrofolate => Ammonia + 5,10-Methylenetetrahydrofolate. Glycine + Tetrahydrofolate + NAD+ <=> 5,10-Methylenetetrahydrofolate + Ammonia + CO2 + NADH + H+ (R01221, EC 1.4.1.27). Catalysed by dihydrolipoyl dehydrogenase: lpdA; glycine cleavage system T protein (aminomethyltransferase): gcvT.

## Further reactions
* L-Aspartate => 4-Phospho-L-aspartate. ATP + L-Aspartate <=> ADP + 4-Phospho-L-aspartate (R00480, EC 2.7.2.4). Catalysed by aspartate kinase: dapG (ACPF7I_05820).
* 4-Phospho-L-aspartate => L-Aspartate 4-semialdehyde. L-Aspartate 4-semialdehyde + Orthophosphate + NADP+ <=> 4-Phospho-L-aspartate + NADPH + H+ (R02291, EC 1.2.1.11). Catalysed by aspartate-semialdehyde dehydrogenase: asd (ACPF7I_05815).
* L-Serine => Pyruvate. L-Serine <=> Pyruvate + Ammonia (R00220, EC 4.3.1.19). Catalysed by threonine dehydratase: ilvA (ACPF7I_06960), ilvA (ACPF7I_07240).
* L-Threonine => 2-Oxobutanoate. L-Threonine <=> 2-Oxobutanoate + Ammonia (R00996, EC 4.3.1.19). Catalysed by threonine dehydratase: ilvA.

This pathway is Glycine, serine and threonine metabolism - Anoxybacillus dikiliensis.
KEGG pathway anox00260
Class: Metabolism > Amino acid metabolism
